DUMP biosynthesis in Silvibacterium dinghuense

Class: Pyrimidine metabolism. Proteins placed by automatic annotation (unreviewed entries).

Sub-pathway: dUMP from dCTP (dUTP route)
Step 1 of 2: dCTP deaminase (EC 3.5.4.13). Genes: dcd (ESZ00_10050, A0A4Q1SD19)
  dCTP + H2O + H(+) = dUTP + NH4(+) [RHEA:22680]
